L-phenylalanine degradation in Microvirga brassicacearum

Class: Amino-acid degradation. Proteins placed by automatic annotation (unreviewed entries).

Sub-pathway: acetoacetate and fumarate from L-phenylalanine
Step 1 of 6: phenylalanine 4-monooxygenase (EC 1.14.16.1). Genes: FEZ63_15420 (A0A5N3P8T7)
  (6R)-L-erythro-5,6,7,8-tetrahydrobiopterin + L-phenylalanine + O2 = (4aS,6R)-4a-hydroxy-L-erythro-5,6,7,8-tetrahydrobiopterin + L-tyrosine [RHEA:20273]
Step 4 of 6: homogentisate 1,2-dioxygenase (EC 1.13.11.5). Genes: hmgA (FEZ63_16565, A0A5N3P876)
  homogentisate + O2 = 4-maleylacetoacetate + H(+) [RHEA:15449]
